Organism: Anas zonorhyncha. Proteins placed by automatic annotation (unreviewed entries).

Sub-pathway: hypotaurine from L-cysteine
Step 1 of 2: cysteine dioxygenase (EC 1.13.11.20). Genes: ENSAZOG00000011833.1 (A0A8B9ZV17)
  L-cysteine + O2 = 3-sulfino-L-alanine + H(+) [RHEA:20441]

Pathway: taurine biosynthesis (organosulfur biosynthesis) in Anas zonorhyncha.
